Wybutosine-tRNA(Phe) biosynthesis in Talaromyces atroroseus

Class: tRNA modification. Proteins placed by automatic annotation (unreviewed entries).

Member: tRNA 4-demethylwyosine synthase (AdoMet-dependent) (EC 4.1.3.44). Genes: UA08_05216 (A0A225AMQ1)
  N(1)-methylguanosine(37) in tRNA(Phe) + pyruvate + S-adenosyl-L-methionine = 4-demethylwyosine(37) in tRNA(Phe) + 5'-deoxyadenosine + L-methionine + CO2 + H2O [RHEA:36347]
Member: tRNA(Phe) (4-demethylwyosine(37)-C(7)) aminocarboxypropyltransferase (EC 2.5.1.114). Genes: UA08_08433 (A0A1Q5Q7W2)
  4-demethylwyosine(37) in tRNA(Phe) + S-adenosyl-L-methionine = 4-demethyl-7-[(3S)-3-amino-3-carboxypropyl]wyosine(37) in tRNA(Phe) + S-methyl-5'-thioadenosine + H(+) [RHEA:36355]
Member: tRNA(Phe) {7-[3-amino-3-(methoxycarbonyl)propyl]wyosine(37)-N}-methoxycarbonyltransferase (EC 2.3.1.231); tRNA(Phe) [7-(3-amino-3-carboxypropyl)wyosine(37)-O]-methyltransferase (EC 2.1.1.290). Genes: UA08_08471 (A0A1Q5Q7U8)
  7-[(3S)-(3-amino-3-methoxycarbonyl)propyl]wyosine(37) in tRNA(Phe) + S-adenosyl-L-methionine + CO2 = wybutosine(37) in tRNA(Phe) + S-adenosyl-L-homocysteine + 2 H(+) [RHEA:37119]
  7-[(3S)-3-amino-3-carboxypropyl]wyosine(37) in tRNA(Phe) + S-adenosyl-L-methionine = 7-[(3S)-(3-amino-3-methoxycarbonyl)propyl]wyosine(37) in tRNA(Phe) + S-adenosyl-L-homocysteine [RHEA:36903]
